Organism: Pseudomonas brassicae. Proteins placed by automatic annotation (unreviewed entries).

Member: enoyl-[acyl-carrier-protein] reductase (NADH) (EC 1.3.1.9). Genes: G3436_10240 (A0A6B3NVB9)
  a 2,3-saturated acyl-[ACP] + NAD(+) = a (2E)-enoyl-[ACP] + NADH + H(+) [RHEA:10240]
Member: 3-hydroxyacyl-[acyl-carrier-protein] dehydratase (EC 4.2.1.59); trans-2-decenoyl-[acyl-carrier-protein] isomerase (EC 5.3.3.14). Genes: fabA (G3436_11880, A0A6B3NQT7)
  a (3R)-hydroxyacyl-[ACP] = a (2E)-enoyl-[ACP] + H2O [RHEA:13097]
  (3R)-hydroxydecanoyl-[ACP] = (2E)-decenoyl-[ACP] + H2O [RHEA:41860]
  (2E)-decenoyl-[ACP] = (3Z)-decenoyl-[ACP] [RHEA:23568]
Member: beta-ketoacyl-[acyl-carrier-protein] synthase I (EC 2.3.1.41). Genes: fabB (G3436_11885, A0A6B3NW63)
  a fatty acyl-[ACP] + malonyl-[ACP] + H(+) = a 3-oxoacyl-[ACP] + holo-[ACP] + CO2 [RHEA:22836]
  (3Z)-decenoyl-[ACP] + malonyl-[ACP] + H(+) = 3-oxo-(5Z)-dodecenoyl-[ACP] + holo-[ACP] + CO2 [RHEA:54940]
Member: beta-ketoacyl-[acyl-carrier-protein] synthase I (EC 2.3.1.41); beta-ketoacyl-[acyl-carrier-protein] synthase II (EC 2.3.1.179). Genes: fabF (G3436_00500, A0A6B3NLG5), fabF (G3436_16065, A0A6B3NZP4)
  a fatty acyl-[ACP] + malonyl-[ACP] + H(+) = a 3-oxoacyl-[ACP] + holo-[ACP] + CO2 [RHEA:22836]
  (9Z)-hexadecenoyl-[ACP] + malonyl-[ACP] + H(+) = 3-oxo-(11Z)-octadecenoyl-[ACP] + holo-[ACP] + CO2 [RHEA:55040]
Other members. Genes: acpP (G3436_18455, A0A6B3NQ33), acpP (G3436_16070, A0A6B3NXV4), G3436_22370 (A0A6B3P155)

Pathway: fatty acid biosynthesis (lipid metabolism) in Pseudomonas brassicae.
